Organism: Mongoliibacter ruber. Proteins placed by automatic annotation (unreviewed entries).

Member: gamma-glutamyltransferase (EC 2.3.2.2); glutathione gamma-glutamate hydrolase (EC 3.4.19.13). Genes: CLW00_10198 (A0A2T0WUT5)
  an N-terminal (5-L-glutamyl)-[peptide] + an alpha-amino acid = 5-L-glutamyl amino acid + an N-terminal L-alpha-aminoacyl-[peptide] [RHEA:23904]
  an S-substituted glutathione + H2O = an S-substituted L-cysteinylglycine + L-glutamate [RHEA:59468]
  glutathione + H2O = L-cysteinylglycine + L-glutamate [RHEA:28807]

Pathway: glutathione metabolism (sulfur metabolism) in Mongoliibacter ruber.
